A KEGG organism pathway
Organism: Paenibacillus sonchi (Prokaryotes > Bacteria > Bacilli > Paenibacillus)
Projected from a reference pathway through KEGG orthologs, so not all of it need apply to this organism.

## Reactions
* Succinate + Quinone => Fumarate + Hydroquinone. Quinone + Succinate <=> Hydroquinone + Fumarate (R02164, EC 1.3.5.1). Catalysed by succinate dehydrogenase flavoprotein subunit: sdhA (JI735_03100); succinate dehydrogenase iron-sulfur subunit: sdhB (JI735_03095); succinate dehydrogenase cytochrome b subunit: JI735_03105.

## Other genes on the map
* JI735_03175: NAD(P)/FAD-dependent oxidoreductase [K03885; EC 1.6.5.9]
* JI735_11535: FAD-dependent oxidoreductase [K03885; EC 1.6.5.9]
* JI735_22620: NAD(P)/FAD-dependent oxidoreductase [K03885; EC 1.6.5.9]
* JI735_30040: ubiquinol-cytochrome c reductase iron-sulfur subunit [K03886; EC 7.1.1.8]
* JI735_30035: cytochrome b6 [K03887; EC 7.1.1.8]
* JI735_30030: c-type cytochrome [K03888; EC 7.1.1.8]
* cyoE (JI735_03335): protoheme IX farnesyltransferase [K02257; EC 2.5.1.141]
* JI735_11660: cytochrome C oxidase subunit IV family protein [K02277; EC 7.1.1.9]
* JI735_11655: cytochrome (ubi)quinol oxidase subunit III [K02276; EC 7.1.1.9]
* ctaD (JI735_11650): cytochrome c oxidase subunit I [K02274; EC 7.1.1.9]
* coxB (JI735_11645): cytochrome c oxidase subunit II [K02275; EC 7.1.1.9]
* JI735_18495: cytochrome C oxidase subunit II [K02275; EC 7.1.1.9]
* JI735_03270: heme A synthase [K02259; EC 1.17.99.9]
* qoxD (JI735_13855): cytochrome aa3 quinol oxidase subunit IV [K02829; EC 7.1.1.5]
* qoxC (JI735_13860): cytochrome aa3 quinol oxidase subunit III [K02828; EC 7.1.1.5]
* qoxB (JI735_13865): cytochrome aa3 quinol oxidase subunit I [K02827; EC 7.1.1.5]
* qoxA (JI735_13870): cytochrome aa3 quinol oxidase subunit II [K02826; EC 7.1.1.5]
* JI735_08430: cytochrome ubiquinol oxidase subunit I [K00425; EC 7.1.1.7]
* cydB (JI735_08425): cytochrome d ubiquinol oxidase subunit II [K00426; EC 7.1.1.7]
* JI735_06355: F0F1 ATP synthase subunit alpha [K02111; EC 7.1.2.2, 7.2.2.1]
* atpD (JI735_06345): F0F1 ATP synthase subunit beta [K02112; EC 7.1.2.2, 7.2.2.1]
* JI735_06350: F0F1 ATP synthase subunit gamma [K02115]
* JI735_06360: F0F1 ATP synthase subunit delta [K02113]
* JI735_06340: F0F1 ATP synthase subunit epsilon [K02114]
* atpB (JI735_06375): F0F1 ATP synthase subunit A [K02108]
* atpF (JI735_06365): F0F1 ATP synthase subunit B [K02109]
* atpE (JI735_06370): F0F1 ATP synthase subunit C [K02110]
* JI735_13960: manganese-dependent inorganic pyrophosphatase [K15986; EC 3.6.1.1]
* ppaX (JI735_09385): pyrophosphatase PpaX [K06019; EC 3.6.1.1]
* ppk1 (JI735_25980): polyphosphate kinase 1 [K00937; EC 2.7.4.1]

Name of this pathway: Oxidative phosphorylation - Paenibacillus sonchi
KEGG pathway pson00190
Class: Metabolism > Energy metabolism

## Modules complete in this genome
* Cytochrome bc1 complex respiratory unit (M00151)
* Cytochrome c oxidase, prokaryotes (M00155)
* Cytochrome aa3-600 menaquinol oxidase (M00416)
* F-type ATPase, prokaryotes and chloroplasts (M00157)
